Toll-like receptor signaling pathway - Bacillus rossius redtenbacheri
KEGG pathway bror04620
Organism: Bacillus rossius redtenbacheri (Eukaryotes > Animals > Insects > other Insecta)
Projected from a reference pathway through KEGG orthologs, so not all of it need apply to this organism.
Class: Organismal Systems > Immune system

Specific families of pattern recognition receptors are responsible for detecting microbial pathogens and generating innate immune responses. Toll-like receptors (TLRs) are membrane-bound receptors identified as homologs of Toll in Drosophila. Mammalian TLRs are expressed on innate immune cells, such as macrophages and dendritic cells, and respond to the membrane components of Gram-positive or Gram-negative bacteria. Pathogen recognition by TLRs provokes rapid activation of innate immunity by inducing production of proinflammatory cytokines and upregulation of costimulatory molecules. TLR signaling pathways are separated into two groups: a MyD88-dependent pathway that leads to the production of proinflammatory cytokines with quick activation of NF-{kappa}B and MAPK, and a MyD88-independent pathway associated with the induction of IFN-beta and IFN-inducible genes, and maturation of dendritic cells with slow activation of NF-{kappa}B and MAPK.

Interactions and regulation (reference wiring, genes placed by orthology)
* Rac1/Mtl/134532134 [RAC1] activates Pi3K92E/134529227 [PIK3R1_2_3]/134534170 [PIK3R1_2_3].
* Pi3K92E/134529227 [PIK3R1_2_3]/134534170 [PIK3R1_2_3] indirectly activates Akt.
* Akt indirectly activates Rel.
* Myd88 activates Fadd and the complex of 134539946 [IRAK1] + 134535024 [IRAK4].
* Fadd activates 134546241 [CASP8].
* The complex of 134539946 [IRAK1] + 134535024 [IRAK4] activates 134536230 [TRAF6].
* 134536230 [TRAF6] activates 134543343 [MAP3K7].
* 134543343 [MAP3K7] activates lic and Mkk4/134536332 [MAP2K7] by phosphorylation.
* Mkk4/134536332 [MAP2K7] phosphorylates bsk.
* bsk phosphorylates Jra.
* lic phosphorylates 134530283 [P38].
* 134530283 [P38] activates Jra.
* Myd88 activates 134536230 [TRAF6].
* 134539607 [MAP3K7IP1] binds Tab2 and 134543343 [MAP3K7].
* 134535947 [IKBKA] activates Rel.
* 134542427 [NFKBIA] inhibits Rel.
* 134536230 [TRAF6] activates 134543343 [MAP3K7].
* Dsor1 phosphorylates rl.
* rl activates Jra.
* Myd88 activates 134539946 [IRAK1].
* 134535024 [IRAK4] binds 134536230 [TRAF6].
* 134535024 [IRAK4] activates 134539946 [IRAK1] by phosphorylation.

Genes
* Pi3K92E (134538834): phosphatidylinositol 4,5-bisphosphate 3-kinase catalytic subunit delta isoform isoform X1 [K00922; EC 2.7.1.153]
* Fadd (134531222): FAS-associated death domain protein [K02373]
* Rel (134528479): nuclear factor NF-kappa-B p100 subunit isoform X1 [K02580]
* 134529227: phosphatidylinositol 3-kinase regulatory subunit alpha-like isoform X1 [K02649]
* 134534170: phosphatidylinositol 3-kinase regulatory subunit gamma-like [K02649]
* 134536230: TNF receptor-associated factor 6-like [K03175; EC 2.3.2.27]
* Dsor1 (134535384): dual specificity mitogen-activated protein kinase kinase dSOR1 [K04368; EC 2.7.12.2]
* rl (134539846): mitogen-activated protein kinase 1 [K04371; EC 2.7.11.24]
* 134532134: ras-like GTP-binding protein RhoL isoform X1 [K04392]
* Rac1 (134535483): ras-related protein Rac1 isoform X1 [K04392]
* Mtl (134543357): ras-related C3 botulinum toxin substrate 1 [K04392]
* 134546241: caspase-8 [K04398; EC 3.4.22.61]
* 134539607: TAK1-binding protein 1 [K04403]
* Tab2 (134542678): TAK1-binding protein 2 [K04404]
* 134543343: mitogen-activated protein kinase kinase kinase 7-like isoform X1 [K04427; EC 2.7.11.25]
* Mkk4 (134537680): dual specificity mitogen-activated protein kinase kinase 4 isoform X1 [K04430; EC 2.7.12.2]
* 134536332: dual specificity mitogen-activated protein kinase kinase 7-like [K04431; EC 2.7.12.2]
* lic (134534855): dual specificity mitogen-activated protein kinase kinase 6 [K04432; EC 2.7.12.2]
* bsk (134542647): stress-activated protein kinase JNK isoform X1 [K04440; EC 2.7.11.24]
* 134530283: mitogen-activated protein kinase p38b-like isoform X1 [K04441; EC 2.7.11.24]
* Jra (134540393): transcription factor Jun [K04448]
* Akt (134535066): RAC serine/threonine-protein kinase [K04456; EC 2.7.11.1]
* 134535947: inhibitor of nuclear factor kappa-B kinase subunit alpha-like [K04467; EC 2.7.11.10]
* Myd88 (134537859): myeloid differentiation primary response protein MyD88 [K04729]
* 134539946: serine/threonine-protein kinase pelle-like isoform X1 [K04730; EC 2.7.11.1]
* 134535024: interleukin-1 receptor-associated kinase 4-like [K04733; EC 2.7.11.1]
* 134542427: NF-kappa-B inhibitor cactus-like isoform X1 [K04734]
* 134539748: toll-interacting protein [K05402]
* IKKepsilon (134539939): serine\/threonine-protein kinase TBK1 [K05410; EC 2.7.11.10]
